Organism: Penicillium solitum. Proteins placed by automatic annotation (unreviewed entries).

Sub-pathway: acetyl-CoA from acetate
Step 1 of 2: acetate kinase (EC 2.7.2.1). Genes: PENSOL_c001G09738 (A0A1V6RQP5)
  acetate + ATP = acetyl phosphate + ADP [RHEA:11352]

Pathway: acetyl-CoA biosynthesis (metabolic intermediate biosynthesis) in Penicillium solitum.
